Gut microbiome atlas model msp_1021: One carbon pool by folate
Organism: Clostridia bacterium CIM:MAG 232 (metagenomic species pangenome msp_1021)
11 reactions.
The model file names no subsystems; reactions are grouped by the subsystem or pathway that their identifiers have in BiGG, VMH, KEGG or MetaCyc, so a group may be only a fragment of its pathway.

- NADP + 5-10-Methylenetetrahydrofolate ⇌ NADPH + 5-10-Methenyltetrahydrofolate in the cytosol. 5,10-methylenetetrahydrofolate:NADP+ oxidoreductase (EC 1.5.1.5), no gene assigned.
- H2O + 5-10-Methenyltetrahydrofolate ⇌ H+ + 10-Formyltetrahydrofolate in the cytosol. 5,10-Methenyltetrahydrofolate 5-hydrolase(decyclizing) (EC 3.5.4.9, 6.3.4.3), no gene assigned.
- 10-Formyltetrahydrofolate + L-Methionyl-tRNA → H+ + Tetrahydrofolate + N-Formylmethionyl-tRNA in the cytosol. 10-Formyltetrahydrofolate:L-methionyl-tRNA N-formyltransferase (EC 2.1.2.9), no gene assigned.
- ATP + Formate + Tetrahydrofolate → ADP + Phosphate + 10-Formyltetrahydrofolate in the cytosol. Formate:tetrahydrofolate ligase (ADP-forming) (EC 3.5.4.9, 6.3.4.3), no gene assigned.
- 2 NAD + Tetrahydrofolate ⇌ 2 NADH + 2 H+ + Folate in the cytosol. 5,6,7,8-Tetrahydrofolate:NAD+ oxidoreductase (EC 1.5.1.3), no gene assigned.
- H2O + 5-10-Methenyltetrahydrofolate + GAR → 2 H+ + Tetrahydrofolate + N-Formyl-GAR in the cytosol. rxn03005 (EC 2.1.2.2), no gene assigned.
- NADPH + H+ + 5-10-Methylenetetrahydrofolate → NADP + 5-Methyltetrahydrofolate in the cytosol. 5-methyltetrahydrofolate:NADP+ oxidoreductase (EC 1.5.1.20, 1.7.99.5), no gene assigned.
- ATP + 5-Formyltetrahydrofolate → ADP + Phosphate + 5-10-Methenyltetrahydrofolate in the cytosol. 5-Formyltetrahydrofolate cyclo-ligase (ADP-forming) (EC 6.3.3.2), no gene assigned.
- 2 H+ + 5-Formiminotetrahydrofolate → NH3 + 5-10-Methenyltetrahydrofolate in the cytosol. 5-Formiminotetrahydrofolate ammonia-lyase (cyclizing) (EC 4.3.1.4), no gene assigned.
- L-Glutamate + 5-Formyltetrahydrofolate → H+ + Tetrahydrofolate + N-Formyl-L-glutamate in the cytosol. 5-Formyltetrahydrofolate:L-glutamate N-formiminotransferase (EC 2.1.2.5), no gene assigned.
- NADH + H+ + 5-10-Methylenetetrahydrofolate → NAD + 5-Methyltetrahydrofolate in the cytosol. 5-methyltetrahydrofolate:NAD+ oxidoreductase (EC 1.5.1.20), no gene assigned.